One subsystem of EMBL GEMs Streptomyces scabiei 87 22, a genome-scale metabolic model of Streptomyces scabiei 87 22: 6 reactions and 3 genes.
The model file names no subsystems; reactions are grouped by the subsystem or pathway that their identifiers have in BiGG, VMH, KEGG or MetaCyc, so a group may be only a fragment of its pathway.

reaction | equation | compartment | EC | gene rule | PMID
Alpha-glucuronidase, de-branching xylan | H2O + Xylan (4 backbone units, 1 glcur side chain) <=> D-Glucuronate + Xylotetraose | cytosol | - | - | -
Exo-xylosidase | 3 H2O + Xylotetraose <=> 4 D-Xylose | cytosol | - | ACSCB3_RS14420 or WP_013006357.1 | -
Exo-xylosidase | 2 H2O + Xylotriose <=> 3 D-Xylose | cytosol | - | ACSCB3_RS14420 or WP_013006357.1 | -
Exo-xylosidase | H2O + Xylobiose <=> 2 D-Xylose | cytosol | - | ACSCB3_RS14420 or WP_013006357.1 | -
Xylanase (endo-acting) (extracellular) | H2O + Xylan (12 backbone units, 3 glcur side chain) => Xylan (4 backbone units, 1 glcur side chain) + Xylan (8 backbone units, 2 glcur side chain) | extracellular space | - | ACSCB3_RS27305 | -
Xylanase (endo-acting) (extracellular) | H2O + Xylan (8 backbone units, 2 glcur side chain) => 2 Xylan (4 backbone units, 1 glcur side chain) | extracellular space | - | ACSCB3_RS27305 | -

Subsystem: Xylan Metabolism